Organism: Homo sapiens

Components:
1. ZNF44 (Zinc finger protein 44, UniProt P15621)
2. HROB (Homologous recombination OB-fold protein, UniProt Q8N3J3)
3. TRIB3 (Tribbles homolog 3, UniProt Q96RU7)
4. SMARCAD1 (SWI/SNF-related matrix-associated actin-dependent regulator of chromatin subfamily A containing DEAD/H box 1, UniProt Q9H4L7)
5. TRIM33 (E3 ubiquitin-protein ligase TRIM33, UniProt Q9UPN9)

hu.MAP: huMAP3_14314.1
Evidence: machine learning method evidence used in automatic assertion (ECO:0008004)

Complex: Predicted complex HROB-SMARCAD1-TRIB3-TRIM33 and others
Complex Portal accession: CPX-21118